Abscisic acid (ABA) mediated signaling

Organism: Oryza minuta
Source: Plant Reactome R-OMI-3899351; GO: abscisic acid-activated signaling pathway (GO:0009738)

Inferred computationally, by protein orthology, from the curated rice pathway; names of forms and residue numbers follow that pathway's proteins.

Parent pathway: ABA biosynthesis and mediated signaling; Response to Drought; HSFA7/ HSFA6B-regulatory network-induced by drought and ABA.; Response to salinity

Steps:

Step 1. CPK6-like + 6 Ca++ -> activated CPK6-like
Inputs: 4 Ca2+ + Homologues of CPK6 like
Outputs: Activated CPK6 like
Compartment: cytosol
Inhibited by: PP2C
Where:
  Homologues of CPK6 like = any of MiLcomp139305_c0_seq1, MiLcomp123892_c0_seq1, MiLcomp136123_c0_seq2, MiLcomp136123_c0_seq1, MiLcomp136123_c0_seq3
  Activated CPK6 like = complex of 4 Ca2+, Homologues of CPK6 like
  PP2C = any of Homologues of PP2C-30, Homologues of PP2C-like
  Homologues of PP2C-30 = any of MiLcomp135436_c0_seq1, MiLcomp115707_c0_seq1, MiLcomp125347_c0_seq1, MiLcomp125828_c0_seq2
  Homologues of PP2C-like = any of MiLcomp139975_c2_seq1, MiLcomp139512_c0_seq1, MiLcomp141243_c0_seq2, MiLcomp139512_c0_seq3, MiLcomp139512_c0_seq2, MiLcomp141243_c0_seq5, MiLcomp141243_c0_seq1, MiLcomp139512_c0_seq4, MiLcomp141243_c0_seq3, MiLcomp125357_c0_seq1

Genes (19): MiLcomp115707_c0_seq1, MiLcomp123892_c0_seq1, MiLcomp125347_c0_seq1, MiLcomp125357_c0_seq1, MiLcomp125828_c0_seq2, MiLcomp135436_c0_seq1, MiLcomp136123_c0_seq1, MiLcomp136123_c0_seq2, MiLcomp136123_c0_seq3, MiLcomp139305_c0_seq1, MiLcomp139512_c0_seq1, MiLcomp139512_c0_seq2, MiLcomp139512_c0_seq3, MiLcomp139512_c0_seq4, MiLcomp139975_c2_seq1, MiLcomp141243_c0_seq1, MiLcomp141243_c0_seq2, MiLcomp141243_c0_seq3, MiLcomp141243_c0_seq5